Glycolysis in Pseudonocardia hydrocarbonoxydans

Class: Carbohydrate degradation. Proteins placed by automatic annotation (unreviewed entries).

Sub-pathway: D-glyceraldehyde 3-phosphate and glycerone phosphate from D-glucose
Step 2 of 4: glucose-6-phosphate isomerase (EC 5.3.1.9). Genes: pgi (PHY01_39810, A0A4Y3WT56)
  alpha-D-glucose 6-phosphate = beta-D-fructose 6-phosphate [RHEA:11816]
Step 3 of 4: diphosphate--fructose-6-phosphate 1-phosphotransferase (EC 2.7.1.90). Genes: pfkA1 (PHY01_16360, A0A4Y3WKG9)
  beta-D-fructose 6-phosphate + diphosphate = beta-D-fructose 1,6-bisphosphate + phosphate + H(+) [RHEA:13613]
Step 3 of 4: 6-phosphofructokinase (EC 2.7.1.11). Genes: pfkA (PHY01_11020, A0A4Y3WLS6)
  beta-D-fructose 6-phosphate + ATP = beta-D-fructose 1,6-bisphosphate + ADP + H(+) [RHEA:16109]
Step 4 of 4: fructose-bisphosphate aldolase (EC 4.1.2.13). Genes: fbaA (PHY01_38590, A0A4Y3WW34)
  beta-D-fructose 1,6-bisphosphate = D-glyceraldehyde 3-phosphate + dihydroxyacetone phosphate [RHEA:14729]

Sub-pathway: D-glyceraldehyde 3-phosphate from glycerone phosphate
Step 1 of 1: triose-phosphate isomerase (EC 5.3.1.1). Genes: tpiA (PHY01_01790, A0A4Y3WKM1)
  D-glyceraldehyde 3-phosphate = dihydroxyacetone phosphate [RHEA:18585]

Sub-pathway: pyruvate from D-glyceraldehyde 3-phosphate
Step 2 of 5: phosphoglycerate kinase (EC 2.7.2.3). Genes: pgk (PHY01_01780, A0A4Y3WGT3)
  (2R)-3-phosphoglycerate + ATP = (2R)-3-phospho-glyceroyl phosphate + ADP [RHEA:14801]
Step 3 of 5: phosphoglycerate mutase (2,3-diphosphoglycerate-dependent) (EC 5.4.2.11); phosphoglycerate mutase (2,3-diphosphoglycerate-independent) (EC 5.4.2.12). Genes: gpm_3 (PHY01_31050, A0A4Y3WPL0)
  (2R)-2-phosphoglycerate = (2R)-3-phosphoglycerate [RHEA:15901]
Step 4 of 5: phosphopyruvate hydratase (EC 4.2.1.11). Genes: eno (PHY01_28920, A0A4Y3WS57)
  (2R)-2-phosphoglycerate = phosphoenolpyruvate + H2O [RHEA:10164]
Step 5 of 5: pyruvate kinase (EC 2.7.1.40). Genes: PHY01_07960 (A0A4Y3WI10)
  pyruvate + ATP = phosphoenolpyruvate + ADP + H(+) [RHEA:18157]
